glycolate and glyoxylate degradation II in Hypericibacter adhaerens
Subsystem of Hypericibacter-adhaerens (paromita98/RECONSTRUCTION-OF-GENOME-SCALE-METABOLIC-MODEL), a genome-scale metabolic model of Hypericibacter adhaerens. It holds 3 reactions and 2 genes.

1. Glycolate oxidase, EC 1.1.99.14
   Glycolate + Ubiquinone-8 → Glyoxalate + Ubiquinol-8  (cytosol)
   Genes: NZ_CP042582_1_4474916_4473624 and NZ_CP042582_1_4477621_4476176

2. acetyl-CoA:glyoxylate C-acetyltransferase (thioester-hydrolysing, carboxymethyl-forming), EC 2.3.3.9, 4.1.3.2
   H2O + Glyoxalate + Acetyl-CoA → H+ + CoA + L-Malate  (cytosol)

3. Glycolate:(FAD) 2-oxidoreductase, EC 1.1.99.14
   H+ + FAD + Glycolate → Glyoxalate + FADH2  (cytosol)
   Genes: NZ_CP042582_1_4474916_4473624 and NZ_CP042582_1_4477621_4476176